# External stimuli response

Organism: Carpinus fangiana
Source: MapMan bin assignment (PLAZA 5.0)

External stimuli response > light (35):
Cfa001026, Cfa002195, Cfa004404, Cfa004937, Cfa004988, Cfa005921, Cfa007923, Cfa008312, Cfa008672, Cfa008990, Cfa009038, Cfa010380, Cfa011632, Cfa011848, Cfa012846, Cfa013170, Cfa013251, Cfa013399, Cfa013639, Cfa014229, Cfa014312, Cfa015028, Cfa015312, Cfa015758, Cfa016604,
Cfa016880, Cfa017354, Cfa018280, Cfa018726, Cfa018955, Cfa019757, Cfa019892, Cfa022814, Cfa022953, Cfa023026

External stimuli response > symbiont (28):
- Cfa003531
- Cfa004185
- Cfa004254
- Cfa004255
- Cfa005352
- Cfa006831
- Cfa006832
- Cfa007201
- Cfa007596
- Cfa008398
- Cfa008400
- Cfa008927
- Cfa009025
- Cfa009568
- Cfa010436
- Cfa011881
- Cfa011968
- Cfa012591
- Cfa013958
- Cfa014095
- Cfa014167
- Cfa015817
- Cfa015989
- Cfa015990
- Cfa017659
- Cfa018887
- Cfa019089
- Cfa019406

External stimuli response > virus (14):
- Cfa006375
- Cfa015112
- Cfa012391
- Cfa002478
- Cfa000244
- Cfa005590
- Cfa004134
- Cfa004665
- Cfa001777
- Cfa007800
- Cfa007797
- Cfa015005
- Cfa025259
- Cfa018143

External stimuli response > multi-stress (2):
Cfa024112, Cfa005949

External stimuli response > carbon dioxide (5):
- Cfa000122
- Cfa005423
- Cfa007431
- Cfa012037
- Cfa019100

External stimuli response > gravity (7):
- Cfa018341
- Cfa014092
- Cfa006820
- Cfa015202
- Cfa017471
- Cfa004132
- Cfa016976

External stimuli response > temperature (21):
Cfa001026, Cfa005217, Cfa006980, Cfa007170, Cfa007627, Cfa008273, Cfa012098, Cfa012099, Cfa012100, Cfa012101, Cfa012485, Cfa013074, Cfa013592, Cfa013593, Cfa014829, Cfa015312, Cfa016045, Cfa016075, Cfa018718, Cfa019315, Cfa019585

External stimuli response > drought (1):
Cfa013241

External stimuli response > salinity (10):
Cfa015081, Cfa013828, Cfa003317, Cfa011497, Cfa014976, Cfa007847, Cfa022314, Cfa003595, Cfa007824, Cfa014202

External stimuli response > toxic compounds (16):
- Cfa011500
- Cfa001568
- Cfa017382
- Cfa000851
- Cfa011501
- Cfa011502
- Cfa002455
- Cfa006986
- Cfa024670
- Cfa007039
- Cfa002453
- Cfa017635
- Cfa005363
- Cfa005362
- Cfa011499
- Cfa020588

External stimuli response > damage (2):
Cfa002748 Cfa021397

External stimuli response > pathogen (60):
Cfa001663 Cfa023535 Cfa007244 Cfa017103 Cfa010941 Cfa020003 Cfa009068 Cfa016297 Cfa019057 Cfa015936 Cfa016299 Cfa003972 Cfa019284 Cfa004376 Cfa007465 Cfa011787 Cfa020411 Cfa020853 Cfa018498 Cfa020005 Cfa006681 Cfa020412 Cfa027170 Cfa000462 Cfa017483
Cfa003065 Cfa014335 Cfa005583 Cfa013283 Cfa003970 Cfa011510 Cfa013285 Cfa003969 Cfa014948 Cfa019075 Cfa019056 Cfa002248 Cfa015354 Cfa019744 Cfa016889 Cfa001571 Cfa014220 Cfa005336 Cfa013287 Cfa000170 Cfa000465 Cfa000120 Cfa003971 Cfa002984 Cfa000974
Cfa013518 Cfa019054 Cfa001470 Cfa016296 Cfa017585 Cfa005635 Cfa000359 Cfa010942 Cfa009069 Cfa013284

Identifier: 26
Child terms with annotated genes: External stimuli response > light (35); External stimuli response > symbiont (28); External stimuli response > virus (14); External stimuli response > multi-stress (2); External stimuli response > carbon dioxide (5); External stimuli response > gravity (7); External stimuli response > temperature (21); External stimuli response > drought (1); External stimuli response > salinity (10); External stimuli response > toxic compounds (16); External stimuli response > damage (2); External stimuli response > pathogen (60)
